L-threonine biosynthesis in Tritonibacter horizontis

Class: Amino-acid biosynthesis. Proteins placed by automatic annotation (unreviewed entries).

Sub-pathway: L-threonine from L-aspartate
Step 1 of 5: aspartate kinase (EC 2.7.2.4). Genes: TRIHO_08360 (A0A132C133)
  L-aspartate + ATP = 4-phospho-L-aspartate + ADP [RHEA:23776]
Step 2 of 5: aspartate-semialdehyde dehydrogenase (EC 1.2.1.11). Genes: asd2 (TRIHO_21400, A0A132BYX6)
  L-aspartate 4-semialdehyde + phosphate + NADP(+) = 4-phospho-L-aspartate + NADPH + H(+) [RHEA:24284]
Step 5 of 5: threonine synthase (EC 4.2.3.1). Genes: thrC (TRIHO_11200, A0A132C026)
  O-phospho-L-homoserine + H2O = L-threonine + phosphate [RHEA:10840]

Not placed at a step:
Other members. Genes: hom (TRIHO_30770, A0A132BUI9)
